Organism: Desulfobotulus alkaliphilus. Proteins placed by automatic annotation (unreviewed entries).

Sub-pathway: L-serine from 3-phospho-D-glycerate
Step 2 of 3: phosphoserine transaminase (EC 2.6.1.52). Genes: serC (LZ24_01044, A0A562S003)
  O-phospho-L-serine + 2-oxoglutarate = 3-phosphooxypyruvate + L-glutamate [RHEA:14329]
  4-(phosphooxy)-L-threonine + 2-oxoglutarate = (R)-3-hydroxy-2-oxo-4-phosphooxybutanoate + L-glutamate [RHEA:16573]

Pathway: L-serine biosynthesis (amino-acid biosynthesis) in Desulfobotulus alkaliphilus.
